Organism: Spiribacter curvatus. Proteins placed by automatic annotation (unreviewed entries).

Member: 3-deoxy-8-phosphooctulonate synthase (EC 2.5.1.55). Genes: kdsA (SPICUR_04915, U5T3D9)
  D-arabinose 5-phosphate + phosphoenolpyruvate + H2O = 3-deoxy-alpha-D-manno-2-octulosonate-8-phosphate + phosphate [RHEA:14053]

Pathway: lipopolysaccharide biosynthesis (bacterial outer membrane biogenesis) in Spiribacter curvatus.
